Organism: Mionectes macconnelli. Proteins placed by automatic annotation (unreviewed entries).

Sub-pathway: GDP-L-fucose from GDP-alpha-D-mannose
Step 1 of 2: GDP-mannose 4,6-dehydratase (EC 4.2.1.47). Genes: Gmds (MIOMAC_R07347, A0A7K5K434)
  GDP-alpha-D-mannose = GDP-4-dehydro-alpha-D-rhamnose + H2O [RHEA:23820]
Step 2 of 2: GDP-L-fucose synthase (EC 1.1.1.271). Genes: Tsta3 (MIOMAC_R01468, A0A7K5KMR3)
  GDP-beta-L-fucose + NADP(+) = GDP-4-dehydro-alpha-D-rhamnose + NADPH + H(+) [RHEA:18885]

Pathway: GDP-L-fucose biosynthesis via de novo pathway (nucleotide-sugar biosynthesis) in Mionectes macconnelli.
